Pathway: Vancomycin resistance - Rhizorhabdus wittichii RW1
KEGG pathway swi01502
Organism: Rhizorhabdus wittichii RW1 (Prokaryotes > Bacteria > Alphaproteobacteria > Rhizorhabdus)
Projected from a reference pathway through KEGG orthologs, so not all of it need apply to this organism.
Class: Human Diseases > Drug resistance: antimicrobial

Vancomycin (VCM) is a glycopeptide antibiotic agent that inhibits the synthesis of peptidolgycan in the production of bacterial cell walls. It is active in most Gram-positive bacteria and acts by binding to the D-Ala-D-Ala C-terminus of pentapeptide, thus blocking the addition of subunits to the peptidoglycan backbone. The resistance to VCM was first described among enterococci in the late 1980s in Europe. Subsequently, vancomycin-resistant enteococci (VRE) have been observed in many countries. The genes encoding resistance are carried on plasmids that can tranfer themselves from cell to cell and on tranponsons that can jump from plamids to the chromosome. Up to now, at least six resistance operon types are characterized, namely VanA, VanB, VanC, VanD, VanE and VanG. The VanA and VanB operons are detected on plasmids or in the chromosome, whereas the rest are found in the chromosome. In addition, Streptomyces, which is non-pathogenic, non-glycopeptide-producing actinomycete, also shows high-level resistance to VCM. In Streptomyces, novel genes (vanK and vanJ) are characterized with no counterparts found in the resistance clusters of pathogenic bacteria. The expression of vancomycin resistance pathway is induced by the VanS-VanR two component system, and D-Ala-D-Lac or D-Ala-D-Ser dipsipeptides are formed in place of D-Ala-D-Ala dipeptide. Thus, VCM cannot bind to pentadepsipeptide[D-Lac] or pentadepsipeptide[D-Ser]. The D-Ala-D-Lac variation shows high levels of resistance to VCM, especially in VanA type, wheras the D-Ala-D-Ser variation shows low levels of resistance. The modified pepidoglycan can interact with cross-linking enzymes (PBPs), thus cell wall is successfully formed.

Genes
Swit_2496: phosphoribosylglycinamide synthetase [K01921; EC 6.3.2.4]
Swit_3943: D-alanine--D-alanine ligase [K01921; EC 6.3.2.4]
Swit_0013: alanine racemase [K01775; EC 5.1.1.1]
Swit_0807: alanine racemase [K01775; EC 5.1.1.1]
Swit_4139: alanine racemase domain protein [K01775; EC 5.1.1.1]
Swit_3951: UDP-N-acetylmuramoyl-tripeptide--D-alanyl-D-alanine ligase [K01929; EC 6.3.2.10]
Swit_3950: Phospho-N-acetylmuramoyl-pentapeptide-transferase [K01000; EC 2.7.8.13]
Swit_3947: UDP-N-acetylglucosamine--N-acetylmuramyl-(pentapeptide) pyrophosphoryl-undecaprenol N-acetylglucosamine transferase [K02563; EC 2.4.1.227]
